Type IVB secretion/DNA transfer system in Occultella kanbiaonis HY044

Genome GCF_009708215.1 (Actinomycetota); 1 of 7 orthologous groups present.

- DotG, Type IVB secretion/DNA transfer system protein DotG/IcmE, contains pentapeptide repeats (COG1357): GKS42_RS10745 (WP_232848012.1, 253 aa), GKS42_RS17200 (WP_154794940.1, 206 aa)
Not found in this genome: DotC (COG6034), DotD (COG6035), DotE (COG6036), DotF (COG6037), DotH (COG6038), DotN (COG6039)
